Nutrient uptake > phosphorus assimilation
Trifolium pratense, MapMan bin assignment (PLAZA 5.0)

Identifier: 25.3
Parent bin: Nutrient uptake
Child terms with annotated genes: Nutrient uptake > phosphorus assimilation > phosphate signalling (9); Nutrient uptake > phosphorus assimilation > phosphate uptake (19); Nutrient uptake > phosphorus assimilation > phosphate homeostasis (6)

Nutrient uptake > phosphorus assimilation > phosphate signalling (9):
- TPR.G15682
- TPR.G26496
- TPR.G26641
- TPR.G31373
- TPR.G3151
- TPR.G39086
- TPR.G4944
- TPR.G6993
- TPR.G8811

Nutrient uptake > phosphorus assimilation > phosphate uptake (19):
- TPR.G10072
- TPR.G10079
- TPR.G20973
- TPR.G24706
- TPR.G24783
- TPR.G25171
- TPR.G25194
- TPR.G25610
- TPR.G25611
- TPR.G26558
- TPR.G26562
- TPR.G27651
- TPR.G28636
- TPR.G33328
- TPR.G33941
- TPR.G34702
- TPR.G37753
- TPR.G38907
- TPR.G8067

Nutrient uptake > phosphorus assimilation > phosphate homeostasis (6):
- TPR.G12023
- TPR.G33957
- TPR.G16516
- TPR.G9619
- TPR.G14398
- TPR.G2475
